Circadian rhythm - fly - Phyllostomus hastatus (greater spear-nosed bat)
KEGG pathway phas04711
Organism: Phyllostomus hastatus (greater spear-nosed bat) (Eukaryotes > Animals > Mammals > Chiroptera)
Derived from the reference map by orthology, which does not show that the pathway is active here.
Class: Organismal Systems > Environmental adaptation

[Interactions and regulation (reference wiring, genes placed by orthology)]
123816089 [CSNK1E] phosphorylates PER2.
PER2 activates the complex of 123816089 [CSNK1E] + PER2.
The complex of 123816089 [CSNK1E] + PER2 changes state to the complex of 123816089 [CSNK1E] + PER2.
The complex of 123816089 [CSNK1E] + PER2 changes state to the complex of 123816089 [CSNK1E] + PER2.
The complex of 123816089 [CSNK1E] + PER2 inhibits the complex of BMAL1 + CLOCK.
The complex of BMAL1 + CLOCK induces expression of PER2 and HLF.
HLF induces expression of CLOCK and BMAL1.
The complex of LSM12 + ATXN2/ATXN2L indirectly activates PER2.

[Genes]
CLOCK (123815714): circadian locomoter output cycles protein kaput isoform X1 [K02223; EC 2.3.1.48]
BMAL1 (123810212): aryl hydrocarbon receptor nuclear translocator-like protein 1 isoform X1 [K02296]
PER2 (123823156): period circadian protein homolog 2 [K02633]
GSK3B (123827255): glycogen synthase kinase-3 beta isoform X1 [K03083; EC 2.7.11.26]
123816089: casein kinase I isoform X1 [K08960; EC 2.7.11.1]
HLF (123817241): hepatic leukemia factor isoform X1 [K09057]
ATXN2 (123822951): ataxin-2 [K23625]
ATXN2L (123825624): ataxin-2 [K23625]
LSM12 (123817142): protein LSM12 [K23643]
